One subsystem of EMBL GEMs Proteocatella sphenisci DSM 23131, a genome-scale metabolic model of Proteocatella sphenisci DSM 23131: 3 reactions and 2 genes.
The model file names no subsystems; reactions are grouped by the subsystem or pathway that their identifiers have in BiGG, VMH, KEGG or MetaCyc, so a group may be only a fragment of its pathway.

reaction | equation | compartment | EC | gene rule | PMID
FMN reductase  NADPH dependent | FMN + H+ + NADPH → NADP+ + Flavin mononucleotide reduced | cytosol | - | WP_028829127.1 | -
Menauinol oxidase  72 protons | 4 H+ [cytosol] + 0.5 O2 [cytosol] + Menaquinol 7 [cytosol] → H2O [cytosol] + 4 H+ [extracellular space] + Menaquinone 7 [cytosol] | several | - | - | -
NADH dehydrogenase  Menaquinone 7  no proton | H+ + NADH + Menaquinone 7 → NAD+ + Menaquinol 7 | cytosol | - | WP_028829611.1 | -

Genes: WP_028829127.1, WP_028829611.1

Subsystem: Membrane bioenergetics